Organism: Candidatus Rickettsiella viridis. Proteins placed by automatic annotation (unreviewed entries).

Sub-pathway: isopentenyl diphosphate from 1-deoxy-D-xylulose 5-phosphate
Step 1 of 6: 1-deoxy-D-xylulose-5-phosphate reductoisomerase (EC 1.1.1.267). Genes: dxr (RVIR1_08620, A0A2Z5UW99)
  2-C-methyl-D-erythritol 4-phosphate + NADP(+) = 1-deoxy-D-xylulose 5-phosphate + NADPH + H(+) [RHEA:13717]
Step 2 of 6: 2-C-methyl-D-erythritol 4-phosphate cytidylyltransferase (EC 2.7.7.60). Genes: ispD (RVIR1_02830, A0A2Z5V6W9)
  2-C-methyl-D-erythritol 4-phosphate + CTP + H(+) = 4-CDP-2-C-methyl-D-erythritol + diphosphate [RHEA:13429]
Step 3 of 6: 4-(cytidine 5'-diphospho)-2-C-methyl-D-erythritol kinase (EC 2.7.1.148). Genes: ispE (RVIR1_06970, A0A2Z5UW29)
  4-CDP-2-C-methyl-D-erythritol + ATP = 4-CDP-2-C-methyl-D-erythritol 2-phosphate + ADP + H(+) [RHEA:18437]
Step 4 of 6: 2-C-methyl-D-erythritol 2,4-cyclodiphosphate synthase (EC 4.6.1.12). Genes: ispF (RVIR1_02990, A0A2Z5V2W8)
  4-CDP-2-C-methyl-D-erythritol 2-phosphate = 2-C-methyl-D-erythritol 2,4-cyclic diphosphate + CMP [RHEA:23864]
Step 5 of 6: (E)-4-hydroxy-3-methylbut-2-enyl-diphosphate synthase (flavodoxin) (EC 1.17.7.3). Genes: ispG (RVIR1_09950, A0A2Z5UVE3)
  (2E)-4-hydroxy-3-methylbut-2-enyl diphosphate + oxidized [flavodoxin] + H2O + 2 H(+) = 2-C-methyl-D-erythritol 2,4-cyclic diphosphate + reduced [flavodoxin] [RHEA:43604]
Step 6 of 6: 4-hydroxy-3-methylbut-2-enyl diphosphate reductase (EC 1.17.7.4). Genes: ispH (RVIR1_14330, A0A2Z5V7Z6)
  dimethylallyl diphosphate + 2 oxidized [2Fe-2S]-[ferredoxin] + H2O = (2E)-4-hydroxy-3-methylbut-2-enyl diphosphate + 2 reduced [2Fe-2S]-[ferredoxin] + 2 H(+) [RHEA:24825]
  isopentenyl diphosphate + 2 oxidized [2Fe-2S]-[ferredoxin] + H2O = (2E)-4-hydroxy-3-methylbut-2-enyl diphosphate + 2 reduced [2Fe-2S]-[ferredoxin] + 2 H(+) [RHEA:24488]

Pathway: isopentenyl diphosphate biosynthesis via DXP pathway (isoprenoid biosynthesis) in Candidatus Rickettsiella viridis.
